Pathway: Biosynthesis of unsaturated fatty acids - Vespa velutina (Asian hornet)
KEGG pathway vve01040
Organism: Vespa velutina (Asian hornet) (Eukaryotes > Animals > Insects > Hymenoptera)
Projected from a reference pathway through KEGG orthologs, so not all of it need apply to this organism.
Class: Metabolism > Lipid metabolism

beta-Oxidation, peroxisome, VLCFA (module M00861, complete in this genome)
Step 1: (6Z,9Z,12Z,15Z,18Z,21Z)-Tetracosahexaenoyl-CoA => (2E,6Z,9Z,12Z,15Z,18Z,21Z)-Tetracosaheptaenoyl-CoA. (6Z,9Z,12Z,15Z,18Z,21Z)-Tetracosahexaenoyl-CoA + Oxygen <=> (2E,6Z,9Z,12Z,15Z,18Z,21Z)-Tetracosaheptaenoyl-CoA + Hydrogen peroxide (R07934, EC 1.3.3.6). Catalysed by acyl-CoA oxidase: ACOX1 (124953259), 124948908.
Step 2: (2E,6Z,9Z,12Z,15Z,18Z,21Z)-Tetracosaheptaenoyl-CoA => (3R,6Z,9Z,12Z,15Z,18Z,21Z)-3-Hydroxytetracosahexaenoyl-CoA. (3R,6Z,9Z,12Z,15Z,18Z,21Z)-3-Hydroxytetracosahexaenoyl-CoA <=> (2E,6Z,9Z,12Z,15Z,18Z,21Z)-Tetracosaheptaenoyl-CoA + H2O (R07935, EC 4.2.1.119). Catalysed by (3R)-3-hydroxyacyl-CoA dehydrogenase / 3a,7a,12a-trihydroxy-5b-cholest-24-enoyl-CoA hydratase / enoyl-CoA hydratase 2: Mfe2 (124952431).
Step 3: (3R,6Z,9Z,12Z,15Z,18Z,21Z)-3-Hydroxytetracosahexaenoyl-CoA => (6Z,9Z,12Z,15Z,18Z,21Z)-3-Oxotetracosahexaenoyl-CoA. (3R,6Z,9Z,12Z,15Z,18Z,21Z)-3-Hydroxytetracosahexaenoyl-CoA + NAD+ <=> (6Z,9Z,12Z,15Z,18Z,21Z)-3-Oxotetracosahexaenoyl-CoA + NADH + H+ (R07936, EC 1.1.1.-). Catalysed by (3R)-3-hydroxyacyl-CoA dehydrogenase / 3a,7a,12a-trihydroxy-5b-cholest-24-enoyl-CoA hydratase / enoyl-CoA hydratase 2: Mfe2.
Step 4: (6Z,9Z,12Z,15Z,18Z,21Z)-3-Oxotetracosahexaenoyl-CoA => (4Z,7Z,10Z,13Z,16Z,19Z)-Docosahexaenoyl-CoA. (4Z,7Z,10Z,13Z,16Z,19Z)-Docosahexaenoyl-CoA + Acetyl-CoA <=> CoA + (6Z,9Z,12Z,15Z,18Z,21Z)-3-Oxotetracosahexaenoyl-CoA (R07937, EC 2.3.1.176). Catalysed by sterol carrier protein 2: ScpX (124951758).
Step 5: New starting compound: (6Z,9Z,12Z,15Z,18Z)-Tetracosapentaenoyl-CoA => (2E,6Z,9Z,12Z,15Z,18Z)-Tetracosahexaenoyl-CoA. (6Z,9Z,12Z,15Z,18Z)-Tetracosapentaenoyl-CoA + Oxygen <=> (2E,6Z,9Z,12Z,15Z,18Z)-Tetracosahexaenoyl-CoA + Hydrogen peroxide (R07950, EC 1.3.3.6). Catalysed by acyl-CoA oxidase: ACOX1, 124948908.
Step 6: (2E,6Z,9Z,12Z,15Z,18Z)-Tetracosahexaenoyl-CoA => (3R,6Z,9Z,12Z,15Z,18Z)-3-Hydroxytetracosapentaenoyl-CoA. (3R,6Z,9Z,12Z,15Z,18Z)-3-Hydroxytetracosapentaenoyl-CoA <=> (2E,6Z,9Z,12Z,15Z,18Z)-Tetracosahexaenoyl-CoA + H2O (R07951, EC 4.2.1.119). Catalysed by (3R)-3-hydroxyacyl-CoA dehydrogenase / 3a,7a,12a-trihydroxy-5b-cholest-24-enoyl-CoA hydratase / enoyl-CoA hydratase 2: Mfe2.
Step 7: (3R,6Z,9Z,12Z,15Z,18Z)-3-Hydroxytetracosapentaenoyl-CoA => (6Z,9Z,12Z,15Z,18Z)-3-Oxotetracosapentaenoyl-CoA. (3R,6Z,9Z,12Z,15Z,18Z)-3-Hydroxytetracosapentaenoyl-CoA + NAD+ <=> (6Z,9Z,12Z,15Z,18Z)-3-Oxotetracosapentaenoyl-CoA + NADH + H+ (R07952, EC 1.1.1.-). Catalysed by (3R)-3-hydroxyacyl-CoA dehydrogenase / 3a,7a,12a-trihydroxy-5b-cholest-24-enoyl-CoA hydratase / enoyl-CoA hydratase 2: Mfe2.
Step 8: (6Z,9Z,12Z,15Z,18Z)-3-Oxotetracosapentaenoyl-CoA => (4Z,7Z,10Z,13Z,16Z)-Docosapentaenoyl-CoA. (4Z,7Z,10Z,13Z,16Z)-Docosapentaenoyl-CoA + Acetyl-CoA <=> CoA + (6Z,9Z,12Z,15Z,18Z)-3-Oxotetracosapentaenoyl-CoA (R07953, EC 2.3.1.176). Catalysed by sterol carrier protein 2: ScpX.

Further reactions
* Palmitoyl-CoA => 3-Oxostearoyl-CoA + CO2 + CoA. Malonyl-CoA + Palmitoyl-CoA <=> 3-Oxostearoyl-CoA + CoA + CO2 (R07758, EC 2.3.1.199). Catalysed by elongation of very long chain fatty acids protein 6: Baldspot (124952772).
* 3-Oxostearoyl-CoA + NADPH + H+ => NADP+ + 3-Hydroxyoctadecanoyl-CoA. 3-Oxostearoyl-CoA + NADPH + H+ <=> 3-Hydroxyoctadecanoyl-CoA + NADP+ (R07759, EC 1.1.1.330). Catalysed by 17beta-estradiol 17-dehydrogenase / very-long-chain 3-oxoacyl-CoA reductase: 124952135, 124958006, 124958007.
* 3-Hydroxyoctadecanoyl-CoA => (2E)-Octadecenoyl-CoA. 3-Hydroxyoctadecanoyl-CoA <=> (2E)-Octadecenoyl-CoA + H2O (R07760, EC 4.2.1.134). Catalysed by very-long-chain (3R)-3-hydroxyacyl-CoA dehydratase: Hacd1 (124952531), Hacd2 (124954727).
* NADPH + H+ + (2E)-Octadecenoyl-CoA => Stearoyl-CoA. (2E)-Octadecenoyl-CoA + NADPH + H+ <=> Stearoyl-CoA + NADP+ (R07761, EC 1.3.1.93). Catalysed by very-long-chain enoyl-CoA reductase: Sc2 (124956519).
* Stearoyl-CoA => Oleoyl-CoA. Stearoyl-CoA + 2 Ferrocytochrome b5 + Oxygen + 2 H+ <=> Oleoyl-CoA + 2 Ferricytochrome b5 + 2 H2O (R02222, EC 1.14.19.1). Catalysed by stearoyl-CoA desaturase (Delta-9 desaturase): 124952038, 124952319, 124952320, 124952321, 124952322.
* Palmitoyl-CoA => Palmitoleoyl-CoA. Palmitoyl-CoA + 2 Ferrocytochrome b5 + Oxygen + 2 H+ <=> Palmitoleoyl-CoA + 2 Ferricytochrome b5 + 2 H2O (R12173, EC 1.14.19.1). Catalysed by stearoyl-CoA desaturase (Delta-9 desaturase): 124952038, 124952319, 124952320, 124952321, 124952322.

Other genes on the map
* 124947761: elongation of very long chain fatty acids protein 4-like [K10249; EC 2.3.1.199]
* 124950941: elongation of very long chain fatty acids protein AAEL008004-like [K10250; EC 2.3.1.199]
* 124950944: elongation of very long chain fatty acids protein 1-like [K10250; EC 2.3.1.199]
* 124950950: elongation of very long chain fatty acids protein 7-like [K10250; EC 2.3.1.199]
* 124950954: elongation of very long chain fatty acids protein 1-like [K10250; EC 2.3.1.199]
* 124947061: elongation of very long chain fatty acids protein-like isoform X1 [K10250; EC 2.3.1.199]
* 124947062: elongation of very long chain fatty acids protein AAEL008004-like isoform X1 [K10250; EC 2.3.1.199]
* sit (124947064): elongation of very long chain fatty acids protein 7 isoform X1 [K10250; EC 2.3.1.199]
* 124947065: elongation of very long chain fatty acids protein-like isoform X1 [K10250; EC 2.3.1.199]

Modules complete in this genome
* Fatty acid elongation in endoplasmic reticulum (M00415)
* beta-Oxidation, peroxisome, VLCFA (M00861)
